Paenibacillus peoriae HS311

Carbohydrate-active enzymes of this genome, by CAZy family (locus or protein name [GenBank protein]).
Taxonomy ID: 59893
Lineage: cellular organisms; Bacteria; Bacillati; Bacillota; Bacilli; Caryophanales; Paenibacillaceae; Paenibacillus
Glycoside Hydrolases (GH) in 127 proteins; GlycosylTransferases (GT) in 64 proteins; Polysaccharide Lyases (PL) in 12 proteins; Carbohydrate Esterases (CE) in 21 proteins; Carbohydrate-Binding Modules (CBM) in 40 proteins

GH1 (17): ABE82_11475 [ALA42110.1]; ABE82_20095 [ALA43654.1]; ABE82_14220 [ALA44858.1]; ABE82_12230 [ALA44832.1]; ABE82_16270 [ALA42980.1]; ABE82_12830 [ALA42346.1]; ABE82_19505 [ALA43545.1]; ABE82_19610 [ALA43565.1]; ABE82_12620 [ALA42310.1]; ABE82_20820 [ALA43794.1]; ABE82_21375 [ALA43886.1]; ABE82_24830 [ALA44952.1]; ABE82_17960 [ALA43288.1]; ABE82_21480 [ALA43906.1]; ABE82_11455 [ALA42106.1]; ABE82_08665 [ALA41585.1]; ABE82_11775 [ALA44825.1]
GH2 (5): ABE82_03105 [ALA40575.1]; ABE82_09450 [ALA41727.1]; ABE82_12455 [ALA42280.1]; ABE82_01215 [ALA40244.1]; ABE82_24490 [ALA44453.1]
GH3 (4): ABE82_04580 [ALA40851.1]; ABE82_01600 [ALA40318.1]; ABE82_05590 [ALA41026.1]; ABE82_17805 [ALA44886.1]
GH3+CBM6 (1): ABE82_24010 [ALA44360.1]
GH4 (3): ABE82_19720 [ALA43586.1]; ABE82_05225 [ALA44769.1]; ABE82_05000 [ALA40915.1]
GH5 (3): ABE82_20505 [ALA44923.1]; ABE82_18415 [ALA43361.1]; ABE82_03090 [ALA40572.1]
GH5+CBM3 (1): ABE82_18615 [ALA43398.1]
GH5+CBM46 (1): ABE82_25675 [ALA44669.1]
GH6+CBM3 (1): ABE82_05230 [ALA44770.1]
GH10 (1): ABE82_25430 [ALA44625.1]
GH11 (1): ABE82_04835 [ALA40899.1]
GH11+CBM36 (1): ABE82_05435 [ALA40996.1]
GH13 (5): ABE82_24470 [ALA44449.1]; ABE82_02235 [ALA40416.1]; ABE82_12330 [ALA42263.1]; ABE82_13130 [ALA42393.1]; ABE82_03130 [ALA40580.1]
GH14+CBM25+CBM25+GH13 (1): ABE82_24690 [ALA44490.1]
GH16 (1): ABE82_22020 [ALA44008.1]
GH18 (3): ABE82_02115 [ALA40393.1]; ABE82_08000 [ALA41465.1]; ABE82_21040 [ALA43820.1]
GH23 (2): ABE82_16855 [ALA43086.1]; ABE82_08510 [ALA41558.1]
GH25 (2): ABE82_05750 [ALA41058.1]; ABE82_16495 [ALA43018.1]
GH26 (3): ABE82_12475 [ALA42284.1]; ABE82_05975 [ALA41099.1]; ABE82_16445 [ALA43008.1]
GH27 (1): ABE82_11720 [ALA42156.1]
GH28 (1): ABE82_16525 [ALA43024.1]
GH30 (2): ABE82_04585 [ALA40852.1]; ABE82_03265 [ALA40606.1]
GH31 (1): ABE82_09570 [ALA41749.1]
GH32 (5): ABE82_21995 [ALA44003.1]; ABE82_01470 [ALA40292.1]; ABE82_03545 [ALA40659.1]; ABE82_05595 [ALA41027.1]; ABE82_12815 [ALA44841.1]
GH32+CBM66+CBM66+CBM38+GH32+CBM66 (1): ABE82_12785 [ALA44839.1]
GH35 (1): ABE82_03085 [ALA40571.1]
GH36 (3): ABE82_12245 [ALA42246.1]; ABE82_03640 [ALA40677.1]; ABE82_02755 [ALA40514.1]
GH38 (3): ABE82_17800 [ALA43261.1]; ABE82_17785 [ALA44885.1]; ABE82_01195 [ALA40240.1]
GH42 (3): ABE82_16195 [ALA42965.1]; ABE82_09765 [ALA44807.1]; ABE82_03355 [ALA40623.1]
GH43 (2): ABE82_09365 [ALA41713.1]; ABE82_24805 [ALA44512.1]
GH43+CBM13 (1): ABE82_07985 [ALA41462.1]
GH43+CBM6+CBM36 (1): ABE82_13190 [ALA42405.1]
GH43+CBM91 (2): ABE82_16510 [ALA43021.1]; ABE82_24525 [ALA44460.1]
GH44+CBM35+GH26+CBM3 (1): ABE82_22930 [ALA44937.1]
GH46 (1): ABE82_18160 [ALA43323.1]
GH48+CBM3 (1): ABE82_12090 [ALA44829.1]
GH51 (3): ABE82_15705 [ALA42872.1]; ABE82_01660 [ALA40330.1]; ABE82_01125 [ALA40227.1]
GH52 (1): ABE82_24680 [ALA44488.1]
GH53 (1): ABE82_16190 [ALA42964.1]
GH65 (1): ABE82_01305 [ALA40261.1]
GH67 (1): ABE82_24685 [ALA44489.1]
GH68 (1): ABE82_03540 [ALA40658.1]
GH74+CBM3 (1): ABE82_13805 [ALA42514.1]
GH78 (1): ABE82_17875 [ALA43274.1]
GH81+CBM56 (1): ABE82_21780 [ALA43962.1]
GH84 (1): ABE82_01765 [ALA40350.1]
GH85 (1): ABE82_17835 [ALA43266.1]
GH88 (1): ABE82_11175 [ALA42052.1]
GH94 (2): ABE82_12070 [ALA42219.1]; ABE82_01595 [ALA40317.1]
GH95 (1): ABE82_21485 [ALA43907.1]
GH105 (3): ABE82_24750 [ALA44501.1]; ABE82_03785 [ALA44751.1]; ABE82_04235 [ALA40786.1]
GH112 (1): ABE82_04240 [ALA40787.1]
GH115 (1): ABE82_16325 (fragment) [ALA44869.1]
GH120 (1): ABE82_12600 [ALA42306.1]
GH125 (1): ABE82_17795 [ALA43260.1]
GH127 (1): ABE82_01140 [ALA40230.1]
GH130 (2): ABE82_24410 [ALA44438.1]; ABE82_24385 [ALA44433.1]
GH140 (2): ABE82_16260 [ALA42978.1]; ABE82_20060 [ALA43648.1]
GH146 (2): ABE82_05075 [ALA44767.1]; ABE82_01170 [ALA40235.1]
GH161 (1): ABE82_19500 [ALA43544.1]
GT1 (2): ABE82_21990 [ALA44002.1]; ABE82_21895 [ALA43983.1]
GT2 (26): ABE82_23000 [ALA44169.1]; ABE82_22755 [ALA44124.1]; ABE82_19810 [ALA43602.1]; ABE82_21560 [ALA43922.1]; ABE82_01695 [ALA40337.1]; ABE82_05920 [ALA41090.1]; ABE82_02480 [ALA40463.1]; ABE82_20235 [ALA43681.1]; ABE82_22800 [ALA44133.1]; ABE82_20215 [ALA43677.1]; ABE82_23005 [ALA44170.1]; ABE82_19665 [ALA43575.1]; ABE82_01085 [ALA40219.1]; ABE82_20230 [ALA43680.1]; ABE82_19680 [ALA43578.1]; ABE82_21555 [ALA43921.1]; ABE82_08290 [ALA41516.1]; ABE82_05945 [ALA41094.1]; ABE82_22760 (fragment) [ALA44125.1]; ABE82_20155 [ALA43665.1]; ABE82_20045 [ALA43645.1]; ABE82_20225 [ALA43679.1]; ABE82_20040 [ALA43644.1]; ABE82_20150 [ALA43664.1]; ABE82_22785 [ALA44130.1]; ABE82_07165 [ALA41313.1]
GT2+GT4 (1): ABE82_22830 [ALA44139.1]
GT4 (14): ABE82_09510 [ALA41738.1]; ABE82_20130 [ALA43661.1]; ABE82_06035 [ALA41111.1]; ABE82_20255 [ALA43685.1]; ABE82_05955 [ALA41096.1]; ABE82_09190 [ALA41682.1]; ABE82_20050 [ALA43646.1]; ABE82_06040 [ALA41112.1]; ABE82_20180 [ALA43670.1]; ABE82_05950 [ALA41095.1]; ABE82_14885 [ALA42711.1]; ABE82_19670 [ALA43576.1]; ABE82_05960 [ALA44775.1]; ABE82_11670 [ALA42146.1]
GT5 (1): ABE82_13925 [ALA42536.1]
GT26 (3): ABE82_06045 [ALA41113.1]; ABE82_05930 [ALA41092.1]; ABE82_23320 [ALA44230.1]
GT28 (5): ABE82_07155 [ALA41311.1]; ABE82_16710 [ALA43057.1]; ABE82_02830 [ALA40527.1]; ABE82_22085 [ALA44019.1]; ABE82_02590 [ALA40482.1]
GT35 (1): ABE82_10990 [ALA42018.1]
GT51 (4): ABE82_15780 [ALA42885.1]; ABE82_00605 [ALA40143.1]; ABE82_16015 [ALA42930.1]; ABE82_14330 [ALA42607.1]
GT119 (3): ABE82_16715 [ALA43058.1]; ABE82_15960 [ALA42920.1]; ABE82_23495 [ALA44264.1]
GT121 (1): ABE82_05925 [ALA41091.1]
GTnc+GT2 (1): ABE82_08295 [ALA41517.1]
PL1 (3): ABE82_07575 [ALA41383.1]; ABE82_18485 [ALA43372.1]; ABE82_13055 [ALA44843.1]
PL1+CBM108+CE8 (1): ABE82_21900 [ALA43984.1]
PL3 (1): ABE82_04465 [ALA40830.1]
PL9 (2): ABE82_24740 [ALA44499.1]; ABE82_17440 [ALA43198.1]
PL10 (1): ABE82_08420 [ALA41542.1]
PL11 (2): ABE82_05105 [ALA40933.1]; ABE82_04675 [ALA44762.1]
PL33 (1): ABE82_11165 [ALA44820.1]
CE2 (1): ABE82_19840 [ALA43608.1]
CE4 (9): ABE82_08875 [ALA41622.1]; ABE82_22350 [ALA44049.1]; ABE82_12320 [ALA42261.1]; ABE82_24755 [ALA44502.1]; ABE82_13895 [ALA42530.1]; ABE82_06305 [ALA41160.1]; ABE82_10405 [ALA44812.1]; ABE82_02245 [ALA40418.1]; ABE82_18935 [ALA43453.1]
CE4+CBM36 (1): ABE82_05430 [ALA40995.1]
CE7 (2): ABE82_24380 [ALA44432.1]; ABE82_18600 [ALA43395.1]
CE8 (1): ABE82_16515 [ALA43022.1]
CE9 (1): ABE82_19985 [ALA43635.1]
CE12 (4): ABE82_07025 [ALA41288.1]; ABE82_11505 [ALA42116.1]; ABE82_03780 [ALA40705.1]; ABE82_16555 [ALA43030.1]
CE14 (1): ABE82_14890 [ALA42712.1]
CBM22+CBM22+GH10 (1): ABE82_24530 [ALA44949.1]
CBM25+GH13 (1): ABE82_12365 [ALA42269.1]
CBM26+GH13 (1): ABE82_22025 [ALA44932.1]
CBM32 (1): ABE82_03220 [ALA40597.1]
CBM34+GH13 (1): ABE82_02285 [ALA40426.1]
CBM48+GH13 (1): ABE82_13930 [ALA42537.1]
CBM48+GH13+CBM41 (1): ABE82_18790 [ALA43426.1]
CBM50 (6): ABE82_05650 [ALA41038.1]; ABE82_23225 [ALA44211.1]; ABE82_05700 [ALA41048.1]; ABE82_13900 [ALA42531.1]; ABE82_14185 [ALA44857.1]; ABE82_25715 [ALA44677.1]
CBM50+CBM50 (2): ABE82_19260 [ALA43502.1]; ABE82_08910 [ALA41629.1]
CBM63 (1): ABE82_17305 [ALA43171.1]
CBM66 (1): ABE82_13065 (fragment) [ALA42382.1]
CBM66+CBM66+GH32+CBM66 (1): ABE82_05120 [ALA40936.1]
CBM66+PL1 (1): ABE82_01255 [ALA40252.1]